S-adenosyl-L-methionine biosynthesis in Zhouia amylolytica AD3

Class: Amino-acid biosynthesis. Proteins placed by automatic annotation (unreviewed entries).

Sub-pathway: S-adenosyl-L-methionine from L-methionine
Step 1 of 1: methionine adenosyltransferase (EC 2.5.1.6). Genes: metK (P278_21970, W2UM38)
  L-methionine + ATP + H2O = S-adenosyl-L-methionine + phosphate + diphosphate [RHEA:21080]
